MapMan bin: Photosynthesis > photorespiration > serine hydroxymethyltransferase (SHM)
Species: Malus domestica
Database: MapMan bin assignment (PLAZA 5.0)
Identifier: 1.3.5
Parent bin: Photosynthesis > photorespiration

Genes assigned to this bin (10):
- MD09G1269900
- MD12G1145600
- MD01G1044100
- MD04G1132900
- MD10G1009100
- MD15G1307200
- MD17G1267800
- MD05G1230200
- MD08G1206800
- MD15G1390500
